Sulfoquinovose metabolism - Actinoplanes sp. SE50
KEGG pathway acts00566
Organism: Actinoplanes sp. SE50 (Prokaryotes > Bacteria > Actinomycetota > Actinoplanes)
Derived from the reference map by orthology, which does not show that the pathway is active here.

Reactions
* 6-Sulfo-beta-D-quinovose <=> 6-Deoxy-6-sulfo-D-fructose (R10765, EC 5.3.1.31). Catalysed by sulfoquinovose isomerase: ACWT_3739.
* (2R)-3-Sulfolactate <=> 3-Sulfopyruvate. (2R)-3-Sulfolactate + NAD+ <=> 3-Sulfopyruvate + NADH + H+ (R07136, EC 1.1.1.37). Catalysed by malate dehydrogenase: ACWT_2255.
